Organism: Lolium perenne
Source: MapMan bin assignment (PLAZA 5.0)

Genes assigned to this bin (1):
- V3.Lp_chr7_0.1G6682

MapMan bin: Enzyme classification > EC_2 transferases > EC_2.2 transferase transferring aldehyde or ketonic group
Identifier: 50.2.2
Parent bin: Enzyme classification > EC_2 transferases
